Steroid hormone biosynthesis - Chlamydotis macqueenii (Macqueen's bustard)
KEGG pathway cmac00140
Organism: Chlamydotis macqueenii (Macqueen's bustard) (Eukaryotes > Animals > Birds > other Neoaves)
The steps and any description are KEGG's general ones. This genome's genes are matched to them by orthology.
Class: Metabolism > Lipid metabolism

Steroid hormones derived from cholesterol are a class of biologically active compounds in vertebrates. The cholesterol side-chain cleavage enzyme CYP11A1 catalyzes conversion of cholesterol, a C27 compound, to the first C21 steroid, pregnenolone, which is converted by a bifunctional enzyme complex to the gestagen hormone, progesterone. Pregnenolone and progesterone are the starting materials for the three groups of steroids: C21 steroids of glucocorticoids and mineralocorticoids, C19 steroids of androgens, and C18 steroids of estrogens. (i) Progesterone is converted by hydroxylations at carbons 21 and 11 to corticosterone, which is further modified by hydroxylation and oxydoreduction at carbon 18 to yield aldosterone, a mineralcorticoid. Cortisol, the main glucocorticoid, is formed from 17alpha-hydroxyprogesterone with 11-deoxycortisol as an intermediate. (ii) Male hormone testosterone is formed from pregnenolone by two pathways, delta5 pathway via dehydroepiandrosterone and delta4 pathway via androstenedione. The enzyme CYP17A1 is responsible for the 17,20 lyase and 17alpha-hydroxylase activities in respective pathways. (iii) Female hormones estrone and estradiol are formed from testosterone and 4-androstene-3,17-dione by oxidative removal of the C19 methyl group and subsequent aromatization of ring A. In addition to these three groups, recent studies show that there is another group, termed neurosteroids, synthesized in the brain rather than the peripheral endocrine gland.

[Steroid hormone biosynthesis, cholesterol => pregnenolone => progesterone (module M00107, complete in this genome)]
1) Cholesterol => 20alpha-Hydroxycholesterol. Cholesterol + Oxygen + 2 H+ + 2 Reduced adrenal ferredoxin <=> 20alpha-Hydroxycholesterol + H2O + 2 Oxidized adrenal ferredoxin (R01454, EC 1.14.15.6). Catalysed by cholesterol monooxygenase (side-chain-cleaving): CYP11A1 (104479455).
2) 20alpha-Hydroxycholesterol => 20alpha,22beta-Dihydroxycholesterol. 20alpha-Hydroxycholesterol + Oxygen + 2 Reduced adrenal ferredoxin + 2 H+ <=> 20alpha,22beta-Dihydroxycholesterol + H2O + 2 Oxidized adrenal ferredoxin (R04854, EC 1.14.15.6). Catalysed by cholesterol monooxygenase (side-chain-cleaving): CYP11A1.
3) From the substrate of step 1: Cholesterol => 22(R)-Hydroxycholesterol. Cholesterol + Oxygen + 2 Reduced adrenal ferredoxin + 2 H+ <=> 22(R)-Hydroxycholesterol + H2O + 2 Oxidized adrenal ferredoxin (R02723, EC 1.14.15.6). Catalysed by cholesterol monooxygenase (side-chain-cleaving): CYP11A1.
4) 22(R)-Hydroxycholesterol => 20alpha,22beta-Dihydroxycholesterol. 22(R)-Hydroxycholesterol + Oxygen + 2 Reduced adrenal ferredoxin + 2 H+ <=> 20alpha,22beta-Dihydroxycholesterol + H2O + 2 Oxidized adrenal ferredoxin (R04855, EC 1.14.15.6). Catalysed by cholesterol monooxygenase (side-chain-cleaving): CYP11A1.
5) 20alpha,22beta-Dihydroxycholesterol => Pregnenolone. 20alpha,22beta-Dihydroxycholesterol + Oxygen + 2 Reduced adrenal ferredoxin + 2 H+ <=> 4-Methylpentanal + Pregnenolone + 2 H2O + 2 Oxidized adrenal ferredoxin (R03933, EC 1.14.15.6). Catalysed by cholesterol monooxygenase (side-chain-cleaving): CYP11A1.
6) Pregnenolone <=> Progesterone. Pregnenolone + NAD+ <=> Progesterone + NADH + H+ (R02216, EC 1.1.1.145, 5.3.3.1). Catalysed by 3beta-hydroxy-Delta5-steroid dehydrogenase / steroid Delta-isomerase: 104476511.

[C19/C18-Steroid hormone biosynthesis, pregnenolone => androstenedione => estrone (module M00110, complete in this genome)]
1) Pregnenolone => 17alpha-Hydroxypregnenolone. Pregnenolone + [Reduced NADPH---hemoprotein reductase] + Oxygen <=> 17alpha-Hydroxypregnenolone + [Oxidized NADPH---hemoprotein reductase] + H2O (R03783, EC 1.14.14.19). Catalysed by steroid 17alpha-monooxygenase / 17alpha-hydroxyprogesterone deacetylase: CYP17A1 (104485256).
2) 17alpha-Hydroxypregnenolone => Dehydroepiandrosterone. 17alpha-Hydroxypregnenolone + [Reduced NADPH---hemoprotein reductase] + Oxygen <=> Dehydroepiandrosterone + Acetate + [Oxidized NADPH---hemoprotein reductase] + H2O (R08517, EC 1.14.14.32). Catalysed by steroid 17alpha-monooxygenase / 17alpha-hydroxyprogesterone deacetylase: CYP17A1.
3) Dehydroepiandrosterone => Androstenedione. Dehydroepiandrosterone + NAD+ <=> Androstenedione + NADH + H+ (R01837, EC 1.1.1.145, 5.3.3.1). Catalysed by 3beta-hydroxy-Delta5-steroid dehydrogenase / steroid Delta-isomerase: 104476511.
4) Androstenedione => 19-Hydroxyandrost-4-ene-3,17-dione. Androstenedione + [Reduced NADPH---hemoprotein reductase] + Oxygen <=> 19-Hydroxyandrost-4-ene-3,17-dione + [Oxidized NADPH---hemoprotein reductase] + H2O (R01840, EC 1.14.14.14). Catalysed by aromatase: CYP19A1 (104474080).
5) 19-Hydroxyandrost-4-ene-3,17-dione => 19-Oxoandrost-4-ene-3,17-dione. 19-Hydroxyandrost-4-ene-3,17-dione + [Reduced NADPH---hemoprotein reductase] + Oxygen <=> 19-Oxoandrost-4-ene-3,17-dione + [Oxidized NADPH---hemoprotein reductase] + 2 H2O (R04759, EC 1.14.14.14). Catalysed by aromatase: CYP19A1.
6) 19-Oxoandrost-4-ene-3,17-dione => Estrone. 19-Oxoandrost-4-ene-3,17-dione + Oxygen + [Reduced NADPH---hemoprotein reductase] <=> Estrone + Formate + [Oxidized NADPH---hemoprotein reductase] + H2O (R02351, EC 1.14.14.14). Catalysed by aromatase: CYP19A1.

[C19-Steroid hormone biosynthesis, pregnenolone => testosterone => dihydrotestosterone (module M00976, complete in this genome)]
1) Pregnenolone => 17alpha-Hydroxypregnenolone. Reaction R03783 (CYP17A1), as in step 1 of module M00110.
2) 17alpha-Hydroxypregnenolone => Dehydroepiandrosterone. Reaction R08517 (CYP17A1), as in step 2 of module M00110.
3) Dehydroepiandrosterone => Androstenedione. Reaction R01837 (104476511), as in step 3 of module M00110.
4) Androstenedione <=> Testosterone. Testosterone + NAD+ <=> Androstenedione + NADH + H+ (R01836, EC 1.1.1.239). Catalysed by 17beta-estradiol 17-dehydrogenase / 3alpha(17beta)-hydroxysteroid dehydrogenase (NAD+): HSD17B2 (104480014). Alternatively: Testosterone + NADP+ <=> Androstenedione + NADPH + H+ (R01838, EC 1.1.1.64). Catalysed by testosterone 17beta-dehydrogenase (NADP+): HSD17B3 (104487607).
5) Testosterone => Dihydrotestosterone. Dihydrotestosterone + NADP+ <=> Testosterone + NADPH + H+ (R02497, EC 1.3.1.22). Catalysed by 3-oxo-5-alpha-steroid 4-dehydrogenase 1: SRD5A1 (104476629); 3-oxo-5-alpha-steroid 4-dehydrogenase 2: SRD5A2 (104473620); 3-oxo-5-alpha-steroid 4-dehydrogenase 3 / polyprenol reductase: SRD5A3 (104474499).

[C19-Steroid hormone biosynthesis (androgen backdoor pathway), pregnenolone => androsterone => dihydrotestosterone (module M00977, partly present)]
1) Pregnenolone => 17alpha-Hydroxypregnenolone. Reaction R03783 (CYP17A1), as in step 1 of module M00110.
2) 17alpha-Hydroxypregnenolone <=> 17alpha-Hydroxyprogesterone. 17alpha-Hydroxypregnenolone + NAD+ <=> 17alpha-Hydroxyprogesterone + NADH + H+ (R03327, EC 1.1.1.145, 5.3.3.1). Catalysed by 3beta-hydroxy-Delta5-steroid dehydrogenase / steroid Delta-isomerase: 104476511.
3) 17alpha-Hydroxyprogesterone => 5alpha-Pregnan-17alpha-ol-3,20-dione. 5alpha-Pregnan-17alpha-ol-3,20-dione + NADP+ <=> 17alpha-Hydroxyprogesterone + NADPH + H+ (R13215, EC 1.3.1.22). Catalysed by 3-oxo-5-alpha-steroid 4-dehydrogenase 1: SRD5A1.
4) 5alpha-Pregnan-17alpha-ol-3,20-dione => 5alpha-Pregnane-3alpha,17alpha-diol-20-one. Reaction R13216 or R13217. No gene is listed for this step.
5) 5alpha-Pregnane-3alpha,17alpha-diol-20-one => Androsterone. 5alpha-Pregnane-3alpha,17alpha-diol-20-one + [Reduced NADPH---hemoprotein reductase] + Oxygen <=> Androsterone + Acetate + [Oxidized NADPH---hemoprotein reductase] + H2O (R13218, EC 1.14.14.32). Catalysed by steroid 17alpha-monooxygenase / 17alpha-hydroxyprogesterone deacetylase: CYP17A1.
6) Androsterone => Androstan-3alpha,17beta-diol. Androsterone + NADPH + H+ <=> Androstan-3alpha,17beta-diol + NADP+ (R13219, EC 1.1.1.64). Catalysed by testosterone 17beta-dehydrogenase (NADP+): HSD17B3.
7) Androstan-3alpha,17beta-diol => Dihydrotestosterone. Reaction R04330 or R08963. No gene is listed for this step.

[C21-Steroid hormone biosynthesis, progesterone => cortisol/cortisone (module M00109, partly present)]
1) Progesterone => 17alpha-Hydroxyprogesterone. Progesterone + [Reduced NADPH---hemoprotein reductase] + Oxygen <=> 17alpha-Hydroxyprogesterone + [Oxidized NADPH---hemoprotein reductase] + H2O (R02211, EC 1.14.14.19). Catalysed by steroid 17alpha-monooxygenase / 17alpha-hydroxyprogesterone deacetylase: CYP17A1.
2) 17alpha-Hydroxyprogesterone => 11-Deoxycortisol. Reaction R03326. No gene is listed for this step.
3) 11-Deoxycortisol => Cortisol. Reaction R02843. No gene is listed for this step.
4) Cortisol => Cortisone. Cortisol + NAD+ <=> Cortisone + NADH + H+ (R02834, EC 1.1.1.-). Catalysed by corticosteroid 11-beta-dehydrogenase isozyme 2: HSD11B2 (104478534). Alternatively: Cortisol + NADP+ <=> Cortisone + NADPH + H+ (R02836, EC 1.1.1.146). Catalysed by corticosteroid 11-beta-dehydrogenase isozyme 1: HSD11B1L (104474546), HSD11B1 (104478145), 104480284.

[Further reactions]
* 21-Hydroxypregnenolone => 11-Deoxycorticosterone. 21-Hydroxypregnenolone + NAD+ <=> 11-Deoxycorticosterone + NADH + H+ (R04163, EC 1.1.1.145, 5.3.3.1). Catalysed by 3beta-hydroxy-Delta5-steroid dehydrogenase / steroid Delta-isomerase: 104476511.
* 11-Deoxycorticosterone => 5alpha-Dihydrodeoxycorticosterone. 11-Deoxycorticosterone + NADPH + H+ <=> 5alpha-Dihydrodeoxycorticosterone + NADP+ (R08954, EC 1.3.1.22). Catalysed by 3-oxo-5-alpha-steroid 4-dehydrogenase 1: SRD5A1; 3-oxo-5-alpha-steroid 4-dehydrogenase 2: SRD5A2; 3-oxo-5-alpha-steroid 4-dehydrogenase 3 / polyprenol reductase: SRD5A3.
* Pregnenolone => 7alpha-Hydroxypregnenolone. Pregnenolone + NADPH + H+ + Oxygen <=> 7alpha-Hydroxypregnenolone + NADP+ + H2O (R08943, EC 1.14.14.29). Catalysed by 25/26-hydroxycholesterol 7alpha-hydroxylase: CYP7B1 (104479943).
* 17alpha,21-Dihydroxypregnenolone => 11-Deoxycortisol. 11-Deoxycortisol + H+ + NADH <=> 17alpha,21-Dihydroxypregnenolone + NAD+ (R04849, EC 1.1.1.145, 5.3.3.1). Catalysed by 3beta-hydroxy-Delta5-steroid dehydrogenase / steroid Delta-isomerase: 104476511.
* 11beta,17alpha,21-Trihydroxypregnenolone => Cortisol. Cortisol + H+ + NADH <=> 11beta,17alpha,21-Trihydroxypregnenolone + NAD+ (R02840, EC 1.1.1.145, 5.3.3.1). Catalysed by 3beta-hydroxy-Delta5-steroid dehydrogenase / steroid Delta-isomerase: 104476511.
* Cortisol => Dihydrocortisol. Dihydrocortisol + NADP+ <=> Cortisol + NADPH + H+ (R02841, EC 1.3.1.3). Catalysed by 3-oxo-5-beta-steroid 4-dehydrogenase: AKR1D1 (104485944).
* 11beta-Hydroxyandrost-4-ene-3,17-dione => Adrenosterone. 11beta-Hydroxyandrost-4-ene-3,17-dione + NADP+ <=> Adrenosterone + NADPH + H+ (R04758, EC 1.1.1.146). Catalysed by corticosteroid 11-beta-dehydrogenase isozyme 1: HSD11B1L, HSD11B1, 104480284.
* 11beta-Hydroxyandrost-4-ene-3,17-dione => 11beta,17beta-Dihydroxy-4-androsten-3-one. 11beta,17beta-Dihydroxy-4-androsten-3-one + NAD+ <=> 11beta-Hydroxyandrost-4-ene-3,17-dione + NADH + H+ (R08945, EC 1.1.1.62). Catalysed by 17beta-estradiol 17-dehydrogenase / very-long-chain 3-oxoacyl-CoA reductase: HSD17B12 (104474763); 17beta-estradiol 17-dehydrogenase / 3alpha(17beta)-hydroxysteroid dehydrogenase (NAD+): HSD17B2; 17beta-estradiol 17-dehydrogenase / 3beta-hydroxysteroid 3-dehydrogenase: HSD17B7 (104482200).
* 11beta-Hydroxyandrost-4-ene-3,17-dione => 11beta,17beta-Dihydroxy-4-androsten-3-one. 11beta,17beta-Dihydroxy-4-androsten-3-one + NADP+ <=> 11beta-Hydroxyandrost-4-ene-3,17-dione + NADPH + H+ (R08980, EC 1.1.1.62). Catalysed by 17beta-estradiol 17-dehydrogenase / very-long-chain 3-oxoacyl-CoA reductase: HSD17B12; 17beta-estradiol 17-dehydrogenase / 3alpha(17beta)-hydroxysteroid dehydrogenase (NAD+): HSD17B2; 17beta-estradiol 17-dehydrogenase / 3beta-hydroxysteroid 3-dehydrogenase: HSD17B7.
* 21-Deoxycortisol => 11beta-Hydroxyandrost-4-ene-3,17-dione. 21-Deoxycortisol + [Reduced NADPH---hemoprotein reductase] + Oxygen <=> 11beta-Hydroxyandrost-4-ene-3,17-dione + Acetate + [Oxidized NADPH---hemoprotein reductase] + H2O (R13460, EC 1.14.14.32). Catalysed by steroid 17alpha-monooxygenase / 17alpha-hydroxyprogesterone deacetylase: CYP17A1.
* 17alpha-Hydroxyprogesterone => Androstenedione. 17alpha-Hydroxyprogesterone + [Reduced NADPH---hemoprotein reductase] + Oxygen <=> Androstenedione + Acetate + [Oxidized NADPH---hemoprotein reductase] + H2O (R08518, EC 1.14.14.32). Catalysed by steroid 17alpha-monooxygenase / 17alpha-hydroxyprogesterone deacetylase: CYP17A1.
* Androstenedione => 5beta-Androstane-3,17-dione. 5beta-Androstane-3,17-dione + NADP+ <=> H+ + NADPH + Androstenedione (R01835, EC 1.3.1.3). Catalysed by 3-oxo-5-beta-steroid 4-dehydrogenase: AKR1D1.
* Etiocholanolone => Etiocholan-3alpha-ol-17-one 3-glucuronide. Etiocholanolone + UDP-glucuronate <=> Etiocholan-3alpha-ol-17-one 3-glucuronide + UDP (R04352, EC 2.4.1.17). Catalysed by glucuronosyltransferase: UGT1A1 (104478524), 104480048, 104480831, 104480832.
* Androstenedione => 5alpha-Androstane-3,17-dione. 5alpha-Androstane-3,17-dione + NADP+ <=> Androstenedione + NADPH + H+ (R10242, EC 1.3.1.22). Catalysed by 3-oxo-5-alpha-steroid 4-dehydrogenase 1: SRD5A1; 3-oxo-5-alpha-steroid 4-dehydrogenase 2: SRD5A2; 3-oxo-5-alpha-steroid 4-dehydrogenase 3 / polyprenol reductase: SRD5A3.
* Androsterone => Androsterone glucuronide. Androsterone + UDP-glucuronate <=> Androsterone glucuronide + UDP (R02478, EC 2.4.1.17). Catalysed by glucuronosyltransferase: UGT1A1, 104480048, 104480831, 104480832.
* 5alpha-Androstane-3,17-dione => Dihydrotestosterone. 5alpha-Androstane-3,17-dione + NADPH + H+ <=> Dihydrotestosterone + NADP+ (R13220, EC 1.1.1.64). Catalysed by testosterone 17beta-dehydrogenase (NADP+): HSD17B3.
* 20alpha-Hydroxycholesterol => 17alpha,20alpha-Dihydroxycholesterol. 20alpha-Hydroxycholesterol + [Reduced NADPH---hemoprotein reductase] + Oxygen <=> 17alpha,20alpha-Dihydroxycholesterol + [Oxidized NADPH---hemoprotein reductase] + H2O (R04853, EC 1.14.14.19). Catalysed by steroid 17alpha-monooxygenase / 17alpha-hydroxyprogesterone deacetylase: CYP17A1.
* 17alpha,20alpha-Dihydroxycholesterol => 4-Methylpentanal + 17alpha-Hydroxypregnenolone. 17alpha,20alpha-Dihydroxycholesterol + 2 Oxygen + 4 H+ + 4 Reduced adrenal ferredoxin <=> 17alpha-Hydroxypregnenolone + 4-Methylpentanal + 3 H2O + 4 Oxidized adrenal ferredoxin (R04676, EC 1.14.15.6). Catalysed by cholesterol monooxygenase (side-chain-cleaving): CYP11A1.
* Progesterone => 5alpha-Pregnane-3,20-dione. 5alpha-Pregnane-3,20-dione + NADP+ <=> Progesterone + NADPH + H+ (R02208, EC 1.3.1.22). Catalysed by 3-oxo-5-alpha-steroid 4-dehydrogenase 1: SRD5A1; 3-oxo-5-alpha-steroid 4-dehydrogenase 2: SRD5A2; 3-oxo-5-alpha-steroid 4-dehydrogenase 3 / polyprenol reductase: SRD5A3.
* Allopregnanolone => 5alpha-Pregnane-3alpha,17alpha-diol-20-one. Allopregnanolone + [Reduced NADPH---hemoprotein reductase] + Oxygen <=> 5alpha-Pregnane-3alpha,17alpha-diol-20-one + [Oxidized NADPH---hemoprotein reductase] + H2O (R13213, EC 1.14.14.19). Catalysed by steroid 17alpha-monooxygenase / 17alpha-hydroxyprogesterone deacetylase: CYP17A1.
* 5alpha-Pregnane-3,20-dione => 5alpha-Pregnan-17alpha-ol-3,20-dione. 5alpha-Pregnane-3,20-dione + [Reduced NADPH---hemoprotein reductase] + Oxygen <=> 5alpha-Pregnan-17alpha-ol-3,20-dione + [Oxidized NADPH---hemoprotein reductase] + H2O (R13212, EC 1.14.14.19). Catalysed by steroid 17alpha-monooxygenase / 17alpha-hydroxyprogesterone deacetylase: CYP17A1.
* Progesterone <=> 5beta-Pregnane-3,20-dione. 5beta-Pregnane-3,20-dione + Acceptor <=> Progesterone + Reduced acceptor (R02215, EC 1.3.99.6). Catalysed by 3-oxo-5-beta-steroid 4-dehydrogenase: AKR1D1.
* Corticosterone => 11-Dehydrocorticosterone. Corticosterone + NAD+ <=> 11-Dehydrocorticosterone + NADH + H+ (R03847, EC 1.1.1.-). Catalysed by corticosteroid 11-beta-dehydrogenase isozyme 2: HSD11B2.
* Corticosterone => 11-Dehydrocorticosterone. Corticosterone + NADP+ <=> 11-Dehydrocorticosterone + NADPH + H+ (R03848, EC 1.1.1.146). Catalysed by corticosteroid 11-beta-dehydrogenase isozyme 1: HSD11B1L, HSD11B1, 104480284.
* 11beta-Hydroxyprogesterone => 21-Deoxycortisol. 21-Deoxycortisol + [Oxidized NADPH---hemoprotein reductase] + H2O <=> 11beta-Hydroxyprogesterone + [Reduced NADPH---hemoprotein reductase] + Oxygen (R04852, EC 1.14.14.19). Catalysed by steroid 17alpha-monooxygenase / 17alpha-hydroxyprogesterone deacetylase: CYP17A1.
* Progesterone => 5beta-Pregnane-3,20-dione. Progesterone + NADPH + H+ <=> 5beta-Pregnane-3,20-dione + NADP+ (R02219, EC 1.3.1.3). Catalysed by 3-oxo-5-beta-steroid 4-dehydrogenase: AKR1D1.
* Androstenediol => Testosterone. Testosterone + H+ + NADH <=> Androstenediol + NAD+ (R02499, EC 1.1.1.145, 5.3.3.1). Catalysed by 3beta-hydroxy-Delta5-steroid dehydrogenase / steroid Delta-isomerase: 104476511.
* Testosterone => 5beta-Dihydrotestosterone. 5beta-Dihydrotestosterone + NADP+ <=> Testosterone + NADPH + H+ (R02498, EC 1.3.1.3). Catalysed by 3-oxo-5-beta-steroid 4-dehydrogenase: AKR1D1.
* Testosterone => 19-Hydroxytestosterone. Testosterone + [Reduced NADPH---hemoprotein reductase] + Oxygen <=> 19-Hydroxytestosterone + [Oxidized NADPH---hemoprotein reductase] + H2O (R02501, EC 1.14.14.14). Catalysed by aromatase: CYP19A1.
* 19-Hydroxytestosterone => 19-Oxotestosterone. 19-Hydroxytestosterone + [Reduced NADPH---hemoprotein reductase] + Oxygen <=> 19-Oxotestosterone + [Oxidized NADPH---hemoprotein reductase] + 2 H2O (R04761, EC 1.14.14.14). Catalysed by aromatase: CYP19A1.
* 19-Oxotestosterone => Estradiol-17beta. 19-Oxotestosterone + Oxygen + [Reduced NADPH---hemoprotein reductase] <=> Estradiol-17beta + Formate + [Oxidized NADPH---hemoprotein reductase] + H2O (R03087, EC 1.14.14.14). Catalysed by aromatase: CYP19A1.
* Estradiol-17beta <=> Estrone. Estradiol-17beta + NAD+ <=> Estrone + NADH + H+ (R02352, EC 1.1.1.62). Catalysed by 17beta-estradiol 17-dehydrogenase / very-long-chain 3-oxoacyl-CoA reductase: HSD17B12; 17beta-estradiol 17-dehydrogenase / 3alpha(17beta)-hydroxysteroid dehydrogenase (NAD+): HSD17B2; 17beta-estradiol 17-dehydrogenase / 3beta-hydroxysteroid 3-dehydrogenase: HSD17B7.
* 2-Hydroxyestrone => 2-Methoxyestrone. 2-Hydroxyestrone + S-Adenosyl-L-methionine <=> 2-Methoxyestrone + S-Adenosyl-L-homocysteine (R04762, EC 2.1.1.6). Catalysed by catechol O-methyltransferase: COMT (104483918).
* 2-Methoxyestrone => 2-Methoxyestrone 3-glucuronide. 2-Methoxyestrone + UDP-glucuronate <=> 2-Methoxyestrone 3-glucuronide + UDP (R04353, EC 2.4.1.17). Catalysed by glucuronosyltransferase: UGT1A1, 104480048, 104480831, 104480832.
* Estrone => 16alpha-Hydroxyestrone. Estrone + H+ + Oxygen + NADPH <=> 16alpha-Hydroxyestrone + NADP+ + H2O (R02356, EC 1.14.14.1). Catalysed by cytochrome P450 family 3 subfamily A: 104477935, 104482323.
* Estrone => Estrone glucuronide. Estrone + UDP-glucuronate <=> Estrone glucuronide + UDP (R02358, EC 2.4.1.17). Catalysed by glucuronosyltransferase: UGT1A1, 104480048, 104480831, 104480832.
* Estradiol-17beta <=> Estrone. Estradiol-17beta + NADP+ <=> Estrone + NADPH + H+ (R02353, EC 1.1.1.62). Catalysed by 17beta-estradiol 17-dehydrogenase / very-long-chain 3-oxoacyl-CoA reductase: HSD17B12; 17beta-estradiol 17-dehydrogenase / 3alpha(17beta)-hydroxysteroid dehydrogenase (NAD+): HSD17B2; 17beta-estradiol 17-dehydrogenase / 3beta-hydroxysteroid 3-dehydrogenase: HSD17B7.
* 2-Hydroxyestradiol => 2-Methoxy-17beta-estradiol. 2-Hydroxyestradiol + S-Adenosyl-L-methionine <=> 2-Methoxy-17beta-estradiol + S-Adenosyl-L-homocysteine (R04764, EC 2.1.1.6). Catalysed by catechol O-methyltransferase: COMT.
* 2-Methoxy-17beta-estradiol => 2-Methoxy-estradiol-17beta 3-glucuronide. 2-Methoxy-17beta-estradiol + UDP-glucuronate <=> 2-Methoxy-estradiol-17beta 3-glucuronide + UDP (R04354, EC 2.4.1.17). Catalysed by glucuronosyltransferase: UGT1A1, 104480048, 104480831, 104480832.
* Estriol <=> 16alpha-Hydroxyestrone. Estriol + NAD+ <=> 16alpha-Hydroxyestrone + NADH + H+ (R04681, EC 1.1.1.62). Catalysed by 17beta-estradiol 17-dehydrogenase / very-long-chain 3-oxoacyl-CoA reductase: HSD17B12; 17beta-estradiol 17-dehydrogenase / 3alpha(17beta)-hydroxysteroid dehydrogenase (NAD+): HSD17B2; 17beta-estradiol 17-dehydrogenase / 3beta-hydroxysteroid 3-dehydrogenase: HSD17B7.
* Estriol <=> 16alpha-Hydroxyestrone. Estriol + NADP+ <=> 16alpha-Hydroxyestrone + NADPH + H+ (R04682, EC 1.1.1.62). Catalysed by 17beta-estradiol 17-dehydrogenase / very-long-chain 3-oxoacyl-CoA reductase: HSD17B12; 17beta-estradiol 17-dehydrogenase / 3alpha(17beta)-hydroxysteroid dehydrogenase (NAD+): HSD17B2; 17beta-estradiol 17-dehydrogenase / 3beta-hydroxysteroid 3-dehydrogenase: HSD17B7.
* Estriol => 16-Glucuronide-estriol. UDP-glucuronate + Estriol <=> UDP + 16-Glucuronide-estriol (R04683, EC 2.4.1.17). Catalysed by glucuronosyltransferase: UGT1A1, 104480048, 104480831, 104480832.
* Estradiol-17beta => Estradiol-17beta 3-glucuronide. Estradiol-17beta + UDP-glucuronate <=> Estradiol-17beta 3-glucuronide + UDP (R03091, EC 2.4.1.17). Catalysed by glucuronosyltransferase: UGT1A1, 104480048, 104480831, 104480832.
* Testosterone => Testosterone glucuronide. Testosterone + UDP-glucuronate <=> Testosterone glucuronide + UDP (R02502, EC 2.4.1.17). Catalysed by glucuronosyltransferase: UGT1A1, 104480048, 104480831, 104480832.
* Dehydroepiandrosterone <=> 16alpha-Hydroxydehydroepiandrosterone. Dehydroepiandrosterone + H+ + Oxygen + NADPH <=> 16alpha-Hydroxydehydroepiandrosterone + NADP+ + H2O (R03408, EC 1.14.14.1). Catalysed by cytochrome P450 family 2 subfamily C: 104476783; cytochrome P450 family 2 subfamily D: CYP2D6 (104485742); cytochrome P450 family 3 subfamily A: 104477935, 104482323.
* 16alpha-Hydroxydehydroepiandrosterone => 16alpha-Hydroxyandrost-4-ene-3,17-dione. 16alpha-Hydroxyandrost-4-ene-3,17-dione + H+ + NADH <=> 16alpha-Hydroxydehydroepiandrosterone + NAD+ (R04678, EC 1.1.1.145, 5.3.3.1). Catalysed by 3beta-hydroxy-Delta5-steroid dehydrogenase / steroid Delta-isomerase: 104476511.
* Dehydroepiandrosterone => 7alpha-Hydroxydehydroepiandrosterone. Dehydroepiandrosterone + Oxygen + [Reduced NADPH---hemoprotein reductase] <=> 7alpha-Hydroxydehydroepiandrosterone + [Oxidized NADPH---hemoprotein reductase] + H2O (R08961, EC 1.14.14.23). Catalysed by cholesterol 7alpha-monooxygenase: CYP7A1 (104483775).
* Aldosterone => 11beta,21-Dihydroxy-3,20-oxo-5beta-pregnan-18-al. 11beta,21-Dihydroxy-3,20-oxo-5beta-pregnan-18-al + NADP+ <=> Aldosterone + NADPH + H+ (R03713, EC 1.3.1.3). Catalysed by 3-oxo-5-beta-steroid 4-dehydrogenase: AKR1D1.
* Cortisone => 17alpha,21-Dihydroxy-5beta-pregnane-3,11,20-trione. 17alpha,21-Dihydroxy-5beta-pregnane-3,11,20-trione + NADP+ <=> Cortisone + NADPH + H+ (R02893, EC 1.3.1.3). Catalysed by 3-oxo-5-beta-steroid 4-dehydrogenase: AKR1D1.
* Tetrahydrocorticosterone => 3alpha,21-Dihydroxy-5beta-pregnane-11,20-dione. Tetrahydrocorticosterone + NADP+ <=> 3alpha,21-Dihydroxy-5beta-pregnane-11,20-dione + NADPH + H+ (R04840, EC 1.1.1.146). Catalysed by corticosteroid 11-beta-dehydrogenase isozyme 1: HSD11B1L, HSD11B1, 104480284.

[Other genes on the map]
* DHRS11 (104474625): dehydrogenase/reductase SDR family member 11 [K22970; EC 1.1.1.62, 1.1.1.270]

[Compounds on the reference map, across all species]
Cholesterol; Androstenedione; Progesterone; Estrone; Androsterone; Testosterone; 5alpha-Androstane-3,17-dione; Cortisol; Cortisone; Estradiol-17beta; 18-Hydroxycorticosterone; 17alpha-Hydroxyprogesterone; Dehydroepiandrosterone; Aldosterone; Pregnenolone; Corticosterone; 4-Methylpentanal; Estradiol-17alpha; Estrone 3-sulfate; 11-Deoxycorticosterone; 5alpha-Pregnane-3,20-dione; 5beta-Androstane-3,17-dione; Androstan-3alpha,17beta-diol; Dihydrotestosterone; 6beta-Hydroxy-17beta-estradiol; 20alpha-Hydroxy-4-pregnen-3-one; Androstenediol; Etiocholanolone; 17alpha,20alpha-Dihydroxypregn-4-en-3-one; Dehydroepiandrosterone sulfate; Testololactone; 17alpha-Hydroxypregnenolone; 16alpha-Hydroxydehydroepiandrosterone; 16alpha-Hydroxyandrost-4-ene-3,17-dione; Estriol; 11beta-Hydroxyandrost-4-ene-3,17-dione; Adrenosterone; 19-Hydroxyandrost-4-ene-3,17-dione; 7alpha-Hydroxytestosterone; 5beta-Dihydrotestosterone; 19-Hydroxytestosterone; 19-Oxotestosterone; 7alpha-Hydroxyandrost-4-ene-3,17-dione; 19-Oxoandrost-4-ene-3,17-dione; 2-Hydroxyestrone; 2-Methoxyestrone; 16alpha-Hydroxyestrone; 2-Hydroxyestradiol; 2-Methoxy-17beta-estradiol; 17alpha,21-Dihydroxy-5beta-pregnane-3,11,20-trione; Tetrahydrocortisone; Dihydrocortisol; Urocortisol; 11beta,21-Dihydroxy-3,20-oxo-5beta-pregnan-18-al; 3alpha,11beta,21-Trihydroxy-20-oxo-5beta-pregnan-18-al; 11beta,21-Dihydroxy-5beta-pregnane-3,20-dione; Tetrahydrocorticosterone; 21-Hydroxy-5beta-pregnane-3,11,20-trione; 3alpha,21-Dihydroxy-5beta-pregnane-11,20-dione; 5beta-Pregnane-3,20-dione; Pregnanolone; Cortolone; Cortol; 3alpha,20alpha,21-Trihydroxy-5beta-pregnan-11-one; Pregnanediol; 21-Hydroxypregnenolone; 17alpha,21-Dihydroxypregnenolone; 11-Deoxycortisol; 11beta,17alpha,21-Trihydroxypregnenolone; 11-Dehydrocorticosterone; 21-Deoxycortisol; 11beta-Hydroxyprogesterone; 17alpha,20alpha-Dihydroxycholesterol; 20alpha-Hydroxycholesterol; 20alpha,22beta-Dihydroxycholesterol; 22(R)-Hydroxycholesterol; Estradiol-17beta 3-glucuronide; 16-Glucuronide-estriol; Estradiol-17beta 3-sulfate; 2-Methoxyestrone 3-sulfate; 2-Methoxyestradiol-17beta 3-sulfate; 2-Methoxy-estradiol-17beta 3-glucuronide; 2-Methoxyestrone 3-glucuronide; Estrone glucuronide; Testosterone glucuronide; Androsterone glucuronide; Etiocholan-3alpha-ol-17-one 3-glucuronide; Allopregnanolone; Allotetrahydrodeoxycorticosterone; 7alpha-Hydroxypregnenolone; Aldosterone hemiacetal; 5alpha-Dihydrodeoxycorticosterone; 5alpha-Pregnan-20alpha-ol-3-one; 5alpha-Pregnane-3alpha,20alpha-diol; Cholesterol sulfate; 3beta-Hydroxypregn-5-en-20-one sulfate; 7alpha-Hydroxydehydroepiandrosterone; 11beta,17beta-Dihydroxy-4-androsten-3-one; 5alpha-Pregnan-17alpha-ol-3,20-dione; 5alpha-Pregnane-3alpha,17alpha-diol-20-one

[Modules complete in this genome]
* Steroid hormone biosynthesis, cholesterol => pregnenolone => progesterone (M00107)
* C19/C18-Steroid hormone biosynthesis, pregnenolone => androstenedione => estrone (M00110)
* C19-Steroid hormone biosynthesis, pregnenolone => testosterone => dihydrotestosterone (M00976)

[Related pathways]
* Steroid biosynthesis
